Methylglyoxal degradation in Lachancea lanzarotensis

Class: Secondary metabolite metabolism. Proteins placed by automatic annotation (unreviewed entries).

Sub-pathway: (R)-lactate from methylglyoxal
Step 1 of 2: lactoylglutathione lyase (EC 4.4.1.5). Genes: LALA0_S02e07866g (A0A0C7MUH6)
  (R)-S-lactoylglutathione = methylglyoxal + glutathione [RHEA:19069]
Step 2 of 2: hydroxyacylglutathione hydrolase (EC 3.1.2.6). Genes: LALA0_S01e16864g (A0A0C7MTK8)
  an S-(2-hydroxyacyl)glutathione + H2O = a 2-hydroxy carboxylate + glutathione + H(+) [RHEA:21864]
  (R)-S-lactoylglutathione + H2O = (R)-lactate + glutathione + H(+) [RHEA:25245]
